L-phenylalanine biosynthesis in Lachancea fermentati

Class: Amino-acid biosynthesis. Proteins placed by automatic annotation (unreviewed entries).

Other members. Genes: LAFE_0G18338G (A0A1G4MIW9)
